L-lysine degradation via saccharopine pathway in Neptunomonas antarctica

Class: Amino-acid degradation. Proteins placed by automatic annotation (unreviewed entries).

Sub-pathway: glutaryl-CoA from L-lysine
Step 6 of 6: dihydrolipoyllysine-residue succinyltransferase (EC 2.3.1.61). Genes: SAMN05421760_102208 (A0A1N7K5N8)
  N(6)-[(R)-dihydrolipoyl]-L-lysyl-[protein] + succinyl-CoA = N(6)-[(R)-S(8)-succinyldihydrolipoyl]-L-lysyl-[protein] + CoA [RHEA:15213]
